Propanoate degradation in Stenomitos frigidus ULC18

Class: Organic acid metabolism. Proteins placed by automatic annotation (unreviewed entries).

Member: aconitate hydratase (EC 4.2.1.3); 2-methylisocitrate dehydratase (EC 4.2.1.99). Genes: acnB (C7B82_01030, A0A2T1ER45)
  citrate = D-threo-isocitrate [RHEA:10336]
  (2S,3R)-3-hydroxybutane-1,2,3-tricarboxylate = 2-methyl-cis-aconitate + H2O [RHEA:17941]
